Thiamine diphosphate biosynthesis in Vitreimonas silvestris

Class: Cofactor biosynthesis. Proteins placed by automatic annotation (unreviewed entries).

Sub-pathway: thiamine phosphate from 4-amino-2-methyl-5-diphosphomethylpyrimidine and 4-methyl-5-(2-phosphoethyl)-thiazole
Step 1 of 1: thiamine phosphate synthase (EC 2.5.1.3). Genes: thiE (DSM104635_00725, A0A6I6MJ89)
  4-methyl-5-(2-phosphooxyethyl)-thiazole + 4-amino-2-methyl-5-(diphosphooxymethyl)pyrimidine + H(+) = thiamine phosphate + diphosphate [RHEA:22328]
  2-[(2R,5Z)-2-carboxy-4-methylthiazol-5(2H)-ylidene]ethyl phosphate + 4-amino-2-methyl-5-(diphosphooxymethyl)pyrimidine + 2 H(+) = thiamine phosphate + CO2 + diphosphate [RHEA:47844]
  2-(2-carboxy-4-methylthiazol-5-yl)ethyl phosphate + 4-amino-2-methyl-5-(diphosphooxymethyl)pyrimidine + 2 H(+) = thiamine phosphate + CO2 + diphosphate [RHEA:47848]

Sub-pathway: thiamine diphosphate from thiamine phosphate
Step 1 of 1: thiamine-phosphate kinase (EC 2.7.4.16). Genes: thiL (DSM104635_02135, A0A6I6MPK6)
  thiamine phosphate + ATP = thiamine diphosphate + ADP [RHEA:15913]

Not placed at a step:
Member: phosphomethylpyrimidine synthase (EC 4.1.99.17). Genes: thiC (DSM104635_00080, A0A6I6MP01)
  5-amino-1-(5-phospho-beta-D-ribosyl)imidazole + S-adenosyl-L-methionine = 4-amino-2-methyl-5-(phosphooxymethyl)pyrimidine + CO + 5'-deoxyadenosine + formate + L-methionine + 3 H(+) [RHEA:24840]
Member: thiazole synthase (EC 2.8.1.10). Genes: thiG (DSM104635_01688, A0A6I6MNF8)
  [ThiS sulfur-carrier protein]-C-terminal-Gly-aminoethanethioate + 2-iminoacetate + 1-deoxy-D-xylulose 5-phosphate = [ThiS sulfur-carrier protein]-C-terminal Gly-Gly + 2-[(2R,5Z)-2-carboxy-4-methylthiazol-5(2H)-ylidene]ethyl phosphate + 2 H2O + H(+) [RHEA:26297]
Other members. Genes: thiD (DSM104635_01129, A0A6I6MK49)
